# Ss18
Organism: Mus musculus (translated from human by orthology)
Evidence: text mining, prediction, high-throughput screens or automatic expansion of pathway diagrams; not curated as such by hand
Identifier: Q62280
Protein name: Protein SSXT

Text-mined or predicted regulation:
- Transcription factors without a cited paper, each regulates transcription of Ss18: Cebpa, Ctcf, E2f4, Egr1, Ets1, Fos, Foxa1, Gata2, Gata3, Mitf, Tfap2c, Znf263 [PAZAR, DoRothEA confidence D]; Deaf1, Foxm1, Satb1, Srebf1 [ReMap, DoRothEA confidence D]; Ep300 [ENCODE-proximal]; Stat1 [ARACNe-GTEx, PAZAR, DoRothEA confidence D]